Clusters of the STRING functional association network
Organism: Methanosphaera stadtmanae DSM 3091
Each line gives the genes, then the name.

mcrC, mtrE, mtrD, mtrC, mtrB, mtrA, mtrF, mtrG, mtrH, mrtB, mrtD, mrtG, mrtA, atwA, MSP_RS02215 -> Tetrahydromethanopterin S-methyltransferase activity, and coenzyme-B sulfoethylthiotransferase activity
mtrE, mtrD, mtrC, mtrB, mtrH -> Tetrahydromethanopterin S-methyltransferase activity
mcrC, mrtB, mrtD, mrtG, mrtA -> coenzyme-B sulfoethylthiotransferase activity
hdrC2, hdrB2, hdrA2, mvhD1, mvhG, mvhA, mvhD2, fdhB, fdhA, hdrB1, hdrC1, hdrA1 -> Mixed, incl. CoB--CoM heterodisulfide reductase activity, and Methyl-viologen-reducing hydrogenase, delta subunit
mvhD1, mvhG, mvhA, hdrB1, hdrC1, hdrA1 -> Mixed, incl. CoB--CoM heterodisulfide reductase activity, and Pyridine nucleotide-disulphide oxidoreductase
mtd, MSP_RS03355, mer, frhD, frhG, frhB -> Oxidoreductase activity, acting on hydrogen as donor, and Peptidase A31, coenzyme F420-reducing hydrogenase delta subunit
mtaA2, mtaA4, mtaB3, mtaC3, mtaB2, mtaC2, mtaB1, mtaC1, mapA, mtaA1, mtaA3, mtaB4 -> Uroporphyrinogen decarboxylase (URO-D), and Methanol-cobalamin methyltransferase B subunit
mtaA4, mtaB2, mtaC2, mtaB1, mtaC1, mtaA1 -> Cobalamin binding, and Methyltransferase MtaA/CmuA
MSP_RS00105, MSP_RS07930, mapB, MSP_RS01055, MSP_RS01140, MSP_RS01180, mmp10, MSP_RS01550, MSP_RS02445, han, MSP_RS05070, MSP_RS05075, MSP_RS05080, MSP_RS05085, MSP_RS05090, MSP_RS05095, mmp3, MSP_RS05110, MSP_RS05115, nifH, MSP_RS05725, MSP_RS05755, MSP_RS05840, MSP_RS05890, MSP_RS05965, MSP_RS06325, cfbE, MSP_RS06620, MSP_RS06985, MSP_RS06990, cfbD, mmp11 -> Mostly uncharacterized, incl. Nitrogenase activity, and Domain of unknown function DUF1616
MSP_RS01140, MSP_RS05070, MSP_RS05075, MSP_RS05080, MSP_RS05085, MSP_RS05090, MSP_RS05095, mmp3, MSP_RS05110, MSP_RS05115, nifH, MSP_RS05725, MSP_RS06325, cfbE, cfbD, mmp11 -> Mixed, incl. Nitrogenase activity, and Uncharacterized protein conserved in archaea (DUF2112)
MSP_RS01140, MSP_RS05075, MSP_RS05080, MSP_RS05085, MSP_RS05090, MSP_RS05095, mmp3, MSP_RS05110, MSP_RS05115, mmp11 -> Mixed, incl. Uncharacterized protein conserved in archaea (DUF2112), and tRNA wobble cytosine modification
MSP_RS05075, MSP_RS05080, MSP_RS05085, MSP_RS05095, mmp3 -> Mixed, incl. Uncharacterized protein conserved in archaea (DUF2112), and Cellular amino acid catabolic process
MSP_RS00105, MSP_RS07930, mapB, MSP_RS01055, MSP_RS01180, mmp10, MSP_RS01550, MSP_RS02445, han, MSP_RS05755, MSP_RS05840, MSP_RS05890, MSP_RS05965, MSP_RS06620, MSP_RS06985, MSP_RS06990 -> Mostly uncharacterized, incl. Domain of unknown function DUF1616, and DDH domain
MSP_RS00105, mapB, mmp10, MSP_RS01550, MSP_RS05755 -> Mixed, incl. Haloacid dehalogenase-like hydrolase, and ATPase, nucleotide binding domain
MSP_RS07930, MSP_RS01055, MSP_RS02445, han, MSP_RS05840, MSP_RS05890, MSP_RS06620 -> Mixed, incl. Domain of unknown function DUF1616, and DDH domain
ftr2, fwdG, fwdD, fwdB, fwdA, fwdC, MSP_RS01240, MSP_RS01680, MSP_RS01885, MSP_RS01950, MSP_RS01955, MSP_RS02165, mfnB, MSP_RS05610, MSP_RS05735, mch, MSP_RS06245, MSP_RS07130, MSP_RS07315, MSP_RS07320, MSP_RS07325, ftr1 -> Mixed, incl. Methanogenesis, from carbon dioxide, and ATP-grasp fold, PylC-type
ftr2, fwdG, fwdD, fwdB, fwdA, fwdC, MSP_RS01680, MSP_RS01885, MSP_RS01950, MSP_RS01955, MSP_RS02165, mfnB, MSP_RS05610, MSP_RS05735, mch, ftr1 -> Mixed, incl. Methanogenesis, from carbon dioxide, and ATP-grasp fold, PylC-type
fwdG, fwdD, fwdB, fwdA, fwdC, ftr1 -> Mixed, incl. Formylmethanofuran dehydrogenase activity, and FTR, proximal lobe
MSP_RS01950, MSP_RS01955, MSP_RS02165, mfnB, MSP_RS05735 -> Mixed, incl. Methanofuran metabolic process, and ATP-grasp fold, PylC-type
rplX, rpl13p, rps14p, rpl29p, rpl1, rpl11p, rps3Ae, fusA -> Mixed, incl. Large ribosomal subunit rRNA binding, and Large ribosomal subunit
MSP_RS02885, MSP_RS02900, mtxX, uppS, MSP_RS05865, MSP_RS05870 -> Mixed, incl. Uncharacterised hydrolase TatD-type, and Quinone metabolic process
hypC, ddl, hycI, MSP_RS06035, nikR, hypA, hypB, hypE1, hypD, frhA, ehbQ, ehbP, ehbO, ehbN, ehbM, ehbL, ehbK, ehbJ, ehbI, ehbH, ehbG, ehbF, ehbE, ehbD, ehbC, ehbB, ehbA, MSP_RS07245, hypF -> Mixed, incl. Nickel cation binding, and Protein maturation
ehbQ, ehbP, ehbO, ehbN, ehbM, ehbL, ehbK, ehbJ, ehbI, ehbH, ehbG, ehbF, ehbE, ehbD, ehbC, ehbB, ehbA, MSP_RS07245 -> Mixed, incl. Ferredoxin hydrogenase complex, and 4Fe-4S binding domain
ehbO, ehbN, ehbM, ehbL, ehbI, ehbH, ehbF, ehbE, ehbD, ehbC, ehbB, ehbA -> Mixed, incl. Ferredoxin hydrogenase complex, and Aerobic respiration
ehbO, ehbN, ehbM, ehbL, ehbI, ehbF -> Ferredoxin hydrogenase complex, and Aerobic respiration
ehbE, ehbD, ehbC, ehbB, ehbA -> Ion transmembrane transport, and Ion transport
hypC, hypA, hypB, hypE1, hypD, frhA, hypF -> Protein maturation, and ATPase complex
comE, comD, comC, MSP_RS01430, MSP_RS01435, comB1, MSP_RS01445, MSP_RS01450, MSP_RS04800, MSP_RS04805, MSP_RS04810, comB2, MSP_RS04820, MSP_RS04825, comA -> Mixed, incl. Coenzyme M metabolic process, and DNA-binding HTH domain, TetR-type
comE, comD, comC, comB1, comB2, comA -> Coenzyme M metabolic process
MSP_RS04800, MSP_RS04805, MSP_RS04810, MSP_RS04820, MSP_RS04825 -> Mixed, incl. DNA-binding HTH domain, TetR-type, and Protein of unknown function DUF116
MSP_RS00225, MSP_RS00235, MSP_RS00700, MSP_RS00770, MSP_RS00870, MSP_RS01250, MSP_RS01360, MSP_RS01630, MSP_RS01635, mutS, MSP_RS01860, MSP_RS01870, pgk2-2, MSP_RS02055, MSP_RS02060, MSP_RS02220, pgk2-1, MSP_RS02350, MSP_RS02960, MSP_RS03045, MSP_RS03685, MSP_RS03805, MSP_RS04055, MSP_RS04165, MSP_RS04855, MSP_RS05025, MSP_RS05210, MSP_RS05215, MSP_RS05475, MSP_RS05480, MSP_RS05485, MSP_RS05490, MSP_RS05700, pmurC, pmurD1, pmurE, mraY, pmurD2, MSP_RS06880, MSP_RS06885, MSP_RS06940, MSP_RS06945, MSP_RS07280, MSP_RS07330, MSP_RS07375, MSP_RS07570, MSP_RS07805, MSP_RS07810, MSP_RS07815, MSP_RS07820 -> Mixed, incl. Immunoglobulin-like fold, and Mur ligase, central
MSP_RS00870, MSP_RS01250, MSP_RS01360, MSP_RS01630, MSP_RS01635, MSP_RS01860, MSP_RS01870, pgk2-2, MSP_RS02055, MSP_RS02060, pgk2-1, MSP_RS03045, MSP_RS04165, MSP_RS05025, MSP_RS05210, MSP_RS05215, MSP_RS05475, MSP_RS05480, MSP_RS05485, pmurC, pmurD1, pmurE, mraY, pmurD2, MSP_RS06880, MSP_RS06885, MSP_RS06940, MSP_RS06945, MSP_RS07375 -> Mixed, incl. Mur ligase, central, and MotA/TolQ/ExbB proton channel
MSP_RS00870, MSP_RS01250, MSP_RS01360, MSP_RS01630, MSP_RS01635, MSP_RS01860, MSP_RS01870, pgk2-2, MSP_RS02055, MSP_RS02060, pgk2-1, MSP_RS03045, MSP_RS04165, MSP_RS05025, MSP_RS05210, MSP_RS05215, pmurC, pmurD1, pmurE, mraY, pmurD2, MSP_RS06880, MSP_RS06885, MSP_RS07375 -> Mixed, incl. Mur ligase, central, and Cell cycle process
MSP_RS00870, MSP_RS01250, MSP_RS01360, MSP_RS01630, MSP_RS01635, MSP_RS01860, MSP_RS01870, pgk2-1, MSP_RS03045, MSP_RS04165, MSP_RS05025, MSP_RS05210, MSP_RS05215, pmurC, pmurD1, pmurE, mraY, pmurD2, MSP_RS07375 -> Mixed, incl. Mur ligase, central, and Cytokinesis
MSP_RS01870, MSP_RS04165, MSP_RS05210, MSP_RS05215, pmurC, pmurD1, pmurE, mraY, pmurD2, MSP_RS07375 -> Mixed, incl. Mur ligase, central, and Cytokinesis
pmurC, pmurD1, pmurE, mraY, pmurD2 -> Mur ligase, C-terminal domain superfamily, and Glycosyl transferase family 4
MSP_RS00870, MSP_RS01250, MSP_RS01360, MSP_RS01860, MSP_RS05025 -> Mixed, incl. Biotin metabolic process, and Hexosyltransferase activity
MSP_RS05475, MSP_RS05480, MSP_RS05485, MSP_RS06940, MSP_RS06945 -> MotA/TolQ/ExbB proton channel, and Transmembrane transport
MSP_RS00225, MSP_RS00235, MSP_RS00700, MSP_RS00770, mutS, MSP_RS02220, MSP_RS02350, MSP_RS02960, MSP_RS03685, MSP_RS03805, MSP_RS04055, MSP_RS04855, MSP_RS05490, MSP_RS05700, MSP_RS07280, MSP_RS07330, MSP_RS07570 -> Mixed, incl. Carboxypeptidase-like, regulatory domain superfamily, and Right handed beta helix domain
MSP_RS00225, MSP_RS00700, MSP_RS00770, mutS, MSP_RS02220, MSP_RS02350, MSP_RS02960, MSP_RS04055, MSP_RS05700, MSP_RS07280, MSP_RS07570 -> Mixed, incl. Carboxypeptidase-like, regulatory domain superfamily, and tRNA-binding domain
